Organism: Aquibacillus halophilus. Proteins placed by automatic annotation (unreviewed entries).

Sub-pathway: D-ribose 5-phosphate from beta-D-ribopyranose
Step 2 of 2: ribokinase (EC 2.7.1.15). Genes: rbsK (GH741_18405, A0A6A8DTS3)
  D-ribose + ATP = D-ribose 5-phosphate + ADP + H(+) [RHEA:13697]

Pathway: D-ribose degradation (carbohydrate metabolism) in Aquibacillus halophilus.
